Pathway: Citrate cycle (TCA cycle) - Halosquirtibacter laminarini
KEGG pathway hlam00020
Organism: Halosquirtibacter laminarini (Prokaryotes > Bacteria > Bacteroidota > Halosquirtibacter)
Genes are placed on KEGG's reference pathway by orthology. The organism may not use every step.
Only part of this genome's gene assignments is listed here.
Class: Metabolism > Carbohydrate metabolism

## Citrate cycle, second carbon oxidation, 2-oxoglutarate => oxaloacetate (module M00011, complete in this genome)
(1) 2-Oxoglutarate + Enzyme N6-(lipoyl)lysine => [Dihydrolipoyllysine-residue succinyltransferase] S-succinyldihydrolipoyllysine. Reaction R00621 then R03316 or R01700.
(2) [Dihydrolipoyllysine-residue succinyltransferase] S-succinyldihydrolipoyllysine <=> Succinyl-CoA + Enzyme N6-(dihydrolipoyl)lysine. Succinyl-CoA + Enzyme N6-(dihydrolipoyl)lysine <=> CoA + [Dihydrolipoyllysine-residue succinyltransferase] S-succinyldihydrolipoyllysine (R02570, EC 2.3.1.61). Catalysed by 2-oxoglutarate dehydrogenase E2 component (dihydrolipoamide succinyltransferase): odhB (K4L44_00985).
(3) Enzyme N6-(dihydrolipoyl)lysine <=> Enzyme N6-(lipoyl)lysine. Enzyme N6-(dihydrolipoyl)lysine + NAD+ <=> Enzyme N6-(lipoyl)lysine + NADH + H+ (R07618, EC 1.8.1.4). Catalysed by dihydrolipoyl dehydrogenase: K4L44_03635.
(4) Succinyl-CoA <=> Succinate. ATP + Succinate + CoA <=> ADP + Orthophosphate + Succinyl-CoA (R00405, EC 6.2.1.5). Catalysed by succinyl-CoA synthetase alpha subunit: sucD (K4L44_14975); succinyl-CoA synthetase beta subunit: sucC (K4L44_14970).
(5) Succinate <=> Fumarate. Reaction R02164.
(6) Fumarate <=> (S)-Malate. Reaction R01082.
(7) (S)-Malate <=> Oxaloacetate. (S)-Malate + NAD+ <=> Oxaloacetate + NADH + H+ (R00342, EC 1.1.1.37). Catalysed by malate dehydrogenase: mdh (K4L44_17595).

## Citrate cycle, first carbon oxidation, oxaloacetate => 2-oxoglutarate (module M00010, complete in this genome)
(1) Oxaloacetate + Acetyl-CoA <=> Citrate. Reaction R00351.
(2) Citrate <=> Isocitrate. Reaction R01325 then R01900 or R01324.
(3) Isocitrate => 2-Oxoglutarate. Isocitrate + NADP+ <=> Oxalosuccinate + NADPH + H+ (R01899, EC 1.1.1.42). Catalysed by isocitrate dehydrogenase: K4L44_07835. Then: Oxalosuccinate <=> 2-Oxoglutarate + CO2 (R00268, EC 1.1.1.42). Catalysed by isocitrate dehydrogenase: K4L44_07835. Alternatively: Isocitrate + NADP+ <=> 2-Oxoglutarate + CO2 + NADPH + H+ (R00267, EC 1.1.1.42). Catalysed by isocitrate dehydrogenase: K4L44_07835.

## Further reactions
* Pyruvate <=> Acetyl-CoA. 2 Reduced ferredoxin + Acetyl-CoA + CO2 + 2 H+ <=> 2 Oxidized ferredoxin + Pyruvate + CoA (R01196, EC 1.2.7.1). Catalysed by pyruvate-ferredoxin/flavodoxin oxidoreductase: nifJ (K4L44_02030).
* Oxaloacetate => Phosphoenolpyruvate. ATP + Oxaloacetate <=> ADP + Phosphoenolpyruvate + CO2 (R00341, EC 4.1.1.49). Catalysed by phosphoenolpyruvate carboxykinase (ATP): pckA (K4L44_04150).

## Modules complete in this genome
* Citrate cycle, first carbon oxidation, oxaloacetate => 2-oxoglutarate (M00010)
* Citrate cycle, second carbon oxidation, 2-oxoglutarate => oxaloacetate (M00011)
* Pyruvate oxidation, pyruvate => acetyl-CoA (M00307)
